CTP biosynthesis via de novo pathway in Tistrella mobilis KA081020-065

Class: Pyrimidine metabolism. Proteins placed by automatic annotation (unreviewed entries).

Sub-pathway: UDP from UMP (UMPK route)
Step 1 of 1: UMP kinase (EC 2.7.4.22). Genes: pyrH (TMO_1780, I3TLI1)
  UMP + ATP = UDP + ADP [RHEA:24400]

Sub-pathway: CTP from UDP
Step 2 of 2: CTP synthase (glutamine hydrolyzing) (EC 6.3.4.2). Genes: pyrG (TMO_1748, I3TLE9)
  UTP + L-glutamine + ATP + H2O = CTP + L-glutamate + ADP + phosphate + 2 H(+) [RHEA:26426]
  L-glutamine + H2O = L-glutamate + NH4(+) [RHEA:15889]
  UTP + NH4(+) + ATP = CTP + ADP + phosphate + 2 H(+) [RHEA:16597]
